# Chloroalkane and chloroalkene degradation - Geobacillus kaustophilus
KEGG pathway gka00625
Organism: Geobacillus kaustophilus (Prokaryotes > Bacteria > Bacilli > Geobacillus)
The steps and any description are KEGG's general ones. This genome's genes are matched to them by orthology.
Class: Metabolism > Xenobiotics biodegradation and metabolism

## Reactions
Chloroacetaldehyde => Chloroacetic acid. Chloroacetaldehyde + NAD+ + H2O <=> Chloroacetic acid + NADH + H+ (R05286, EC 1.2.1.3). Catalysed by aldehyde dehydrogenase (NAD+): GK0199, GK2037.
trans-3-Chloro-2-propene-1-ol => trans-3-Chloroallyl aldehyde. trans-3-Chloro-2-propene-1-ol + NAD+ <=> trans-3-Chloroallyl aldehyde + NADH + H+ (R05233, EC 1.1.1.1). Catalysed by S-(hydroxymethyl)glutathione dehydrogenase / alcohol dehydrogenase: GK0938, GK2774; alcohol dehydrogenase, propanol-preferring: GK0731.
trans-3-Chloroallyl aldehyde => trans-3-Chloroacrylic acid. trans-3-Chloroallyl aldehyde + H2O <=> trans-3-Chloroacrylic acid + 2 H+ (R05237, EC 1.2.1.3). Catalysed by aldehyde dehydrogenase (NAD+): GK0199, GK2037.
cis-3-Chloro-2-propene-1-ol => cis-3-Chloroallyl aldehyde. cis-3-Chloro-2-propene-1-ol + NAD+ <=> cis-3-Chloroallyl aldehyde + NADH + H+ (R05234, EC 1.1.1.1). Catalysed by S-(hydroxymethyl)glutathione dehydrogenase / alcohol dehydrogenase: GK0938, GK2774; alcohol dehydrogenase, propanol-preferring: GK0731.
cis-3-Chloroallyl aldehyde => cis-3-Chloroacrylic acid. cis-3-Chloroallyl aldehyde + H2O <=> cis-3-Chloroacrylic acid + 2 H+ (R05238, EC 1.2.1.3). Catalysed by aldehyde dehydrogenase (NAD+): GK0199, GK2037.
